Pathway: Toll and Imd signaling pathway - Mandrillus leucophaeus (drill)
KEGG pathway mleu04624
Organism: Mandrillus leucophaeus (drill) (Eukaryotes > Animals > Mammals > Primates)
The steps and any description are KEGG's general ones. This genome's genes are matched to them by orthology.
Class: Organismal Systems > Immune system

Interactions and regulation (reference wiring, genes placed by orthology):
- IRAK4 binds MYD88 and IRAK1.
- IRAK1 phosphorylates NFKBIA.
- NFKBIA binds REL.
- BTRC/FBXW11 activates NFKBIA by ubiquitination.
- DUOX2/DUOX1 activates Hydrogen peroxide.
- MAP3K4 activates MAP2K3 by phosphorylation.
- MAP2K3 activates MAPK11 group (MAPK11, MAPK12, MAPK14, MAPK13) by phosphorylation.
- MAPK11 group activates ATF2 by phosphorylation.
- UBE2D4 group (UBE2D4, UBE2D1, UBE2D3, UBE2D2, 105549649 [UBE2D]) binds BIRC3/BIRC2.
- BIRC3/BIRC2 binds UBE2N group (UBE2N, 105531242 [UBE2N], 105531782 [UBE2N], 105543907 [UBE2N], 105549452 [UBE2N], 105552355 [UBE2N]).
- BIRC3/BIRC2 binds CASP8 (ubiquitination).
- CASP8 binds 105544509 [FADD]/105544531 [FADD].
- MAP3K7 activates MAP2K7 by phosphorylation.
- MAP3K7 binds TAB2.
- MAP2K7 activates MAPK9/MAPK8/MAPK10 by phosphorylation.
- IKBKB activates NFKB1 by phosphorylation.
- 105533247 [FAF1] inhibits NFKB1.

Genes:
- PGLYRP3 (105530575): peptidoglycan recognition protein [K01446]
- PGLYRP4 (105530576): peptidoglycan recognition protein [K01446]
- PGLYRP1 (105535875): peptidoglycan recognition protein [K01446]
- PGLYRP2 (105540124): peptidoglycan recognition protein [K01446]
- 105544509: FAS-associated death domain protein [K02373]
- 105544531: FAS-associated death domain protein [K02373]
- NFKB1 (105548314): nuclear factor NF-kappa-B p105 subunit isoform X1 [K02580]
- BTRC (105537765): F-box/WD repeat-containing protein 1A isoform X1 [K03362]
- FBXW11 (105544974): F-box/WD repeat-containing protein 11 isoform X1 [K03362]
- CASP8 (105535422): caspase-8 isoform X1 [K04398; EC 3.4.22.61]
- TAB2 (105528775): TGF-beta-activated kinase 1 and MAP3K7-binding protein 2 [K04404]
- MAP3K7 (105542756): mitogen-activated protein kinase kinase kinase 7 isoform X1 [K04427; EC 2.7.11.25]
- MAP3K4 (105536526): mitogen-activated protein kinase kinase kinase 4 isoform X1 [K04428; EC 2.7.11.25]
- MAP2K7 (105541149): dual specificity mitogen-activated protein kinase kinase 7 [K04431; EC 2.7.12.2]
- MAP2K3 (105554627): dual specificity mitogen-activated protein kinase kinase 3 isoform X1 [K04432; EC 2.7.12.2]
- MAPK9 (105537274): mitogen-activated protein kinase 9 isoform X1 [K04440; EC 2.7.11.24]
- MAPK8 (105547365): mitogen-activated protein kinase 8 [K04440; EC 2.7.11.24]
- MAPK10 (105554734): mitogen-activated protein kinase 10 isoform X1 [K04440; EC 2.7.11.24]
- MAPK11 (105543603): mitogen-activated protein kinase 11 [K04441; EC 2.7.11.24]
- MAPK12 (105543619): mitogen-activated protein kinase 12 [K04441; EC 2.7.11.24]
- MAPK14 (105544221): mitogen-activated protein kinase 14 isoform X1 [K04441; EC 2.7.11.24]
- MAPK13 (105544400): mitogen-activated protein kinase 13 [K04441; EC 2.7.11.24]
- JUN (105534921): transcription factor AP-1 [K04448]
- ATF2 (105548041): cyclic AMP-dependent transcription factor ATF-2 isoform X1 [K04450]
- MYD88 (105553429): myeloid differentiation primary response protein MyD88 isoform X1 [K04729]
- IRAK1 (105555370): interleukin-1 receptor-associated kinase 1 [K04730; EC 2.7.11.1]
- IRAK4 (105553446): interleukin-1 receptor-associated kinase 4 isoform X1 [K04733; EC 2.7.11.1]
- NFKBIA (105550156): NF-kappa-B inhibitor alpha isoform X1 [K04734]
- UBE2D4 (105541936): ubiquitin-conjugating enzyme E2 D4 isoform X1 [K06689; EC 2.3.2.23]
- UBE2D1 (105546998): ubiquitin-conjugating enzyme E2 D1 isoform X1 [K06689; EC 2.3.2.23]
- UBE2D3 (105548318): ubiquitin-conjugating enzyme E2 D3 isoform X1 [K06689; EC 2.3.2.23]
- 105549649: ubiquitin-conjugating enzyme E2 D2-like [K06689; EC 2.3.2.23]
- UBE2D2 (105551819): ubiquitin-conjugating enzyme E2 D2 isoform X1 [K06689; EC 2.3.2.23]
- IKBKB (105554929): inhibitor of nuclear factor kappa-B kinase subunit beta [K07209; EC 2.7.11.10]
- REL (105552195): c-Rel proto-oncogene protein [K09254]
- ANK2 (105551853): ankyrin-2 isoform X1 [K09255]
- 105531242: ubiquitin-conjugating enzyme E2 N-like [K10580; EC 2.3.2.23]
- 105531782: ubiquitin-conjugating enzyme E2 N [K10580; EC 2.3.2.23]
- 105543907: ubiquitin-conjugating enzyme E2 N-like [K10580; EC 2.3.2.23]
- UBE2N (105548925): ubiquitin-conjugating enzyme E2 N [K10580; EC 2.3.2.23]
- 105549452: ubiquitin-conjugating enzyme E2 N-like [K10580; EC 2.3.2.23]
- 105552355: ubiquitin-conjugating enzyme E2 N-like [K10580; EC 2.3.2.23]
- DUOX2 (105548205): dual oxidase 2 [K13411; EC 1.6.3.1, 1.11.1.-]
- DUOX1 (105548207): dual oxidase 1 [K13411; EC 1.6.3.1, 1.11.1.-]
- BIRC3 (105542732): baculoviral IAP repeat-containing protein 3 [K16060]
- BIRC2 (105542734): baculoviral IAP repeat-containing protein 2 isoform X1 [K16060]
- 105533247: FAS-associated factor 1 [K20703]
